Path2Models BMID000000142080: Reactions with no subsystem
Organism: Borrelia crocidurae (strain Achema)
1 reaction.

reaction | equation | compartment | EC | gene rule | PMID
BIOMASS_REACTION | glycine + L-tyrosine zwitterion + L-aspartate(1-) + L-lysinium(1+) + L-threonine zwitterion + L-isoleucine zwitterion + L-leucine zwitterion + L-valine zwitterion + L-argininium(1+) + L-asparagine zwitterion + glutamate(1-) + L-glutamine zwitterion + L-proline + L-histidine zwitterion + L-alanine zwitterion + L-serine + L-cysteine zwitterion + L-methionine zwitterion + L-phenylalanine + L-tryptophan zwitterion + AMP + GMP(3-) + CMP + UMP(2-) + dAMP + dGMP(2-) + dCMP(2-) + dTMP + glycogen + ATP -> ADP + phosphate + biomass | biomass | - | - | -